# A6JYY5
Organism: Rattus norvegicus (translated from human by orthology)
Identifier: A6JYY5

Regulation collected from pathway and interaction resources:
1. Tp63 (Tumor protein 63) induces transcription of A6JYY5 [HTRI, HTRIdb, DoRothEA confidence D; PMID 17521434]